# Malaria - Plasmodium yoelii
KEGG pathway pyo05144
Organism: Plasmodium yoelii (Eukaryotes > Protists > Alveolates > Apicomplexans)
Genes are placed on KEGG's reference pathway by orthology. The organism may not use every step.
Class: Human Diseases > Infectious disease: parasitic

[Genes]
PY17X_1361300: sporozoite protein essential for cell traversal [K13833]
PY17X_1007700: perforin-like protein 1 [K13834]
PY17X_1434600: cell traversal protein for ookinetes and sporozoites [K13835]
PY17X_0834400: merozoite surface protein 1 [K13838]
PY17X_1103300: merozoite surface protein 8 [K13844]
PY17X_0916500: apical membrane antigen 1 [K13845]
PY17X_1302700: rhoptry protein [K13849]
